Enterobactin biosynthesis in Haliangium ochraceum DSM 14365

Class: Siderophore biosynthesis. Proteins placed by automatic annotation (unreviewed entries).

Member. Genes: Hoch_5899 (D0LIL8)
  apo-[peptidyl-carrier protein] + CoA = holo-[peptidyl-carrier protein] + adenosine 3',5'-bisphosphate + H(+) [RHEA:46228]
  apo-[aryl-carrier protein] + CoA = holo-[aryl-carrier protein] + adenosine 3',5'-bisphosphate + H(+) [RHEA:48404]
